Bacterial secretion system - Microbulbifer variabilis
KEGG pathway mvb03070
Organism: Microbulbifer variabilis (Prokaryotes > Bacteria > other Gammaproteobacteria > Microbulbifer)
Genes are placed on KEGG's reference pathway by orthology. The organism may not use every step.
Only part of this genome's gene assignments is listed here.
Class: Environmental Information Processing > Membrane transport

Gram-negative bacteria secrete a wide range of proteins whose functions include biogenesis of organelles, such as pilli and flagella, nutrient acquisition, virulence, and efflux of drugs and other toxins. Six distinct secretion systems have been shown to mediate protein export through the inner and outer membranes of Gram-negative bacteria. These pathways are highly conserved throughout the Gram-negative bacterial species. In Gram-positive bacteria, secreted proteins are commonly translocated across the single membrane by the Sec pathway or the two-arginine (Tat) pathway.

Genes:
* gspD (MJO52_10250): general secretion pathway protein D [K02453]
* gspE (MJO52_10255): type II secretion system ATPase GspE [K02454; EC 7.4.2.8]
* MJO52_19165: GspE\/PulE family protein [K02454; EC 7.4.2.8]
* gspF (MJO52_10260): general secretion pathway protein F [K02455]
* gspG (MJO52_10265): general secretion pathway protein G [K02456]
* gspI (MJO52_10275): general secretion pathway protein I [K02458]
* gspJ (MJO52_10280): general secretion pathway protein J [K02459]
* gspK (MJO52_10285): general secretion pathway protein K [K02460]
* gspL (MJO52_10290): general secretion pathway protein L [K02461]
* secA (MJO52_15880): preprotein translocase subunit SecA [K03070; EC 7.4.2.8]
* secB (MJO52_20290): protein-export chaperone SecB [K03071]
* secD (MJO52_05470): protein translocase subunit SecD [K03072]
* secE (MJO52_02465): preprotein translocase subunit SecE [K03073]
* secF (MJO52_05475): protein translocase subunit SecF [K03074]
* secG (MJO52_17225): preprotein translocase subunit SecG [K03075]
* secY (MJO52_02635): preprotein translocase subunit SecY [K03076]
* ffh (MJO52_14850): signal recognition particle protein [K03106; EC 3.6.5.4]
* ftsY (MJO52_20765): signal recognition particle-docking protein FtsY [K03110]
* tatA (MJO52_10430): twin-arginine translocase TatA/TatE family subunit [K03116]
* tatA (MJO52_20580): twin-arginine translocase TatA/TatE family subunit [K03116]
* tatB (MJO52_20575): Sec-independent protein translocase protein TatB [K03117]
* tatC (MJO52_20570): twin-arginine translocase subunit TatC [K03118]
* yajC (MJO52_11595): preprotein translocase subunit YajC [K03210]
* yidC (MJO52_21250): membrane protein insertase YidC [K03217]
* tssM (MJO52_01400): type VI secretion system protein ImpL [K11891]
* icmH (MJO52_01395): type VI secretion system protein ImpK [K11892]
* vgrG (MJO52_01475): type VI secretion system secreted protein VgrG [K11904]
* tssJ (MJO52_01385): type VI secretion system protein VasD [K11906]
* tssH (MJO52_01455): type VI secretion system protein VasG [K11907]
* tagH (MJO52_01380): type VI secretion system protein [K11913]
